ZNF24: predicted functional interactions
Reactome functional interaction network. Organism: Homo sapiens.

ZNF24 has a predicted functional interaction (classifier score) with CBX3 (0.91), CGGBP1 (0.88), CIC (0.91), FEV (0.91), GZF1 (0.88), MZF1 (0.94), PRDM4 (0.93), SOX2 (0.91), ZFP28 (0.89), ZFP37 (0.91), ZFP62 (0.89), ZFP82 (0.89), ZGPAT (0.91), ZKSCAN1 (0.95), ZKSCAN3 (0.94), ZKSCAN4 (0.94), ZKSCAN8 (0.97), ZMYM2 (0.92), ZNF117 (0.89), ZNF165 (0.94), ZNF174 (0.94), ZNF18 (0.94), ZNF205 (0.89), ZNF213 (0.94), ZNF215 (0.94), ZNF232 (0.94), ZNF254 (0.89), ZNF263 (0.94), ZNF287 (0.91), ZNF382 (0.92), ZNF396 (0.95), ZNF397 (0.94), ZNF410 (0.93), ZNF429 (0.89), ZNF444 (0.94), ZNF446 (0.98), ZNF473 (0.89), ZNF483 (0.93), ZNF614 (0.91), ZNF620 (0.94), ZNF664 (0.90), ZNF667 (0.92), ZNF681 (0.89), ZNF75D (0.89), ZNF787 (0.92), ZNF90 (0.89), ZNF91 (0.89), ZNF92 (0.89), ZNF93 (0.91), ZSCAN1 (0.94), ZSCAN10 (0.89), ZSCAN12 (0.91), ZSCAN16 (0.94), ZSCAN18 (0.93), ZSCAN20 (0.94), ZSCAN21 (0.95), ZSCAN22 (0.94), ZSCAN23 (0.94), ZSCAN30 (0.92), ZSCAN32 (0.94), ZSCAN9 (0.94).